# Lipid metabolism > lipid degradation > glycerol metabolism

Organism: Oropetium thomaeum
Source: MapMan bin assignment (PLAZA 5.0)

Lipid metabolism > lipid degradation > glycerol metabolism > glycerol-3-phosphatase (2):
Ot_Chr9_g13907 Ot_Chr9_g13895

Lipid metabolism > lipid degradation > glycerol metabolism > glycerol kinase (1):
Ot_Chr6_g01875

Lipid metabolism > lipid degradation > glycerol metabolism > NAD-dependent glycerol-3-phosphate dehydrogenase (4):
Ot_Chr2_gn33232, Ot_Chr3_g09917, Ot_Chr5_gn36125, Ot_Chr3_gn34359

Lipid metabolism > lipid degradation > glycerol metabolism > FAD-dependent glycerol-3-phosphate dehydrogenase (1):
Ot_Chr6_g26294

Identifier: 5.7.4
Parent bin: Lipid metabolism > lipid degradation
Child terms with annotated genes: Lipid metabolism > lipid degradation > glycerol metabolism > glycerol-3-phosphatase (2); Lipid metabolism > lipid degradation > glycerol metabolism > glycerol kinase (1); Lipid metabolism > lipid degradation > glycerol metabolism > NAD-dependent glycerol-3-phosphate dehydrogenase (4); Lipid metabolism > lipid degradation > glycerol metabolism > FAD-dependent glycerol-3-phosphate dehydrogenase (1)
